EMBL GEMs Clostridium puniceum DSM 2619: Oxidative Phosphorylation
Organism: Clostridium puniceum DSM 2619
4 reactions and 6 genes.
The model file names no subsystems; reactions are grouped by the subsystem or pathway that their identifiers have in BiGG, VMH, KEGG or MetaCyc, so a group may be only a fragment of its pathway.

reaction | equation | compartment | EC | gene rule | PMID
CA2abc: Calcium transport via ABC system | ATP [cytosol] + H2O [cytosol] + Calcium [extracellular space] → ADP [cytosol] + Calcium [cytosol] + H+ [cytosol] + Phosphate [cytosol] | several | 3.6.3.8 | WP_077848963.1 | -
GLCDpp: Glucose dehydrogenase (ubiquinone-8 as acceptor) (periplasm) | Ubiquinone-8 [cytosol] + D-Glucose [periplasm] + H2O [periplasm] → Ubiquinol-8 [cytosol] + D-Gluconate [periplasm] + H+ [periplasm] | several | - | WP_077847778.1 | -
NTRIR2x: Nitrite Reductase (NADH) | 5 H+ + 3 NADH + Nitrite → 2 H2O + 3 NAD+ + Ammonium | cytosol | 1.7.1.4 | WP_077848192.1 | -
TRDR: Thioredoxin reductase (NADPH) | H+ + NADPH + Oxidized thioredoxin → NADP+ + Reduced thioredoxin | cytosol | 1.8.1.9 | WP_077846288.1 or WP_077847400.1 or WP_077849810.1 | -